Nitrogen metabolism in Rhizopogon vesiculosus

Class: Energy metabolism. Proteins placed by automatic annotation (unreviewed entries).

Member: glutamate synthase (NADH) (EC 1.4.1.14). Genes: AZE42_04392 (A0A1J8QML9)
  2 L-glutamate + NAD(+) = L-glutamine + 2-oxoglutarate + NADH + H(+) [RHEA:13753]
